# Benzoate degradation - Nostoc flagelliforme
KEGG pathway nfl00362
Organism: Nostoc flagelliforme (Prokaryotes > Bacteria > Cyanobacteriota > Nostoc)
Derived from the reference map by orthology, which does not show that the pathway is active here.
Class: Metabolism > Xenobiotics biodegradation and metabolism

[Reactions]
- (S)-3-Hydroxybutanoyl-CoA => Acetoacetyl-CoA. (S)-3-Hydroxybutanoyl-CoA + NADP+ <=> Acetoacetyl-CoA + NADPH + H+ (R01976, EC 1.1.1.157). Catalysed by 3-hydroxybutyryl-CoA dehydrogenase: COO91_09464.
- Acetoacetyl-CoA => Acetyl-CoA. 2 Acetyl-CoA <=> CoA + Acetoacetyl-CoA (R00238, EC 2.3.1.9). Catalysed by acetyl-CoA C-acetyltransferase: COO91_02130.
- Glutaryl-CoA => Glutaconyl-1-CoA. Glutaryl-CoA + Acceptor <=> Glutaconyl-1-CoA + Reduced acceptor (R05579, EC 1.3.99.32). Catalysed by glutaryl-CoA dehydrogenase (non-decarboxylating): COO91_09462.
